Pathway: Arginine biosynthesis - Marivirga tractuosa
KEGG pathway mtt00220
Organism: Marivirga tractuosa (Prokaryotes > Bacteria > Bacteroidota > Marivirga)
The steps and any description are KEGG's general ones. This genome's genes are matched to them by orthology.
Class: Metabolism > Amino acid metabolism

Arginine biosynthesis, glutamate => acetylcitrulline => arginine (module M00845, partly present):
(1) L-Glutamate => N-Acetyl-L-glutamate. Reaction R00259. No gene is listed for this step.
(2) N-Acetyl-L-glutamate => N-Acetyl-L-glutamate 5-phosphate. ATP + N-Acetyl-L-glutamate <=> ADP + N-Acetyl-L-glutamate 5-phosphate (R02649, EC 2.7.2.8). Catalysed by acetylglutamate kinase: Ftrac_1533.
(3) N-Acetyl-L-glutamate 5-phosphate => N-Acetyl-L-glutamate 5-semialdehyde. N-Acetyl-L-glutamate 5-semialdehyde + Orthophosphate + NADP+ <=> N-Acetyl-L-glutamate 5-phosphate + NADPH + H+ (R03443, EC 1.2.1.38). Catalysed by N-acetyl-gamma-glutamyl-phosphate reductase: Ftrac_1531.
(4) N-Acetyl-L-glutamate 5-semialdehyde => N-Acetylornithine. Reaction R02283. No gene is listed for this step.
(5) N-Acetylornithine + Carbamoyl phosphate => N-Acetyl-L-citrulline. Reaction R07245. No gene is listed for this step.
(6) N-Acetyl-L-citrulline => L-Citrulline. N-Acetyl-L-citrulline + H2O <=> Acetate + L-Citrulline (R09107, EC 3.5.1.16). Catalysed by acetylornithine deacetylase: Ftrac_1534.
(7) L-Citrulline + L-Aspartate => N-(L-Arginino)succinate. ATP + L-Citrulline + L-Aspartate <=> AMP + Diphosphate + N-(L-Arginino)succinate (R01954, EC 6.3.4.5). Catalysed by argininosuccinate synthase: Ftrac_1530.
(8) N-(L-Arginino)succinate => L-Arginine + Fumarate. N-(L-Arginino)succinate <=> Fumarate + L-Arginine (R01086, EC 4.3.2.1). Catalysed by argininosuccinate lyase: Ftrac_1535.

Ornithine-ammonia cycle (module M00978, partly present):
(1) Ammonia => L-Glutamine. ATP + L-Glutamate + Ammonia <=> ADP + Orthophosphate + L-Glutamine (R00253, EC 6.3.1.2). Catalysed by glutamine synthetase: Ftrac_0061.
(2) L-Glutamine => Carbamoyl phosphate. 2 ATP + L-Glutamine + HCO3- + H2O <=> 2 ADP + Orthophosphate + L-Glutamate + Carbamoyl phosphate (R00575, EC 6.3.5.5). Catalysed by carbamoyl-phosphate synthase large subunit: Ftrac_1723; carbamoyl-phosphate synthase small subunit: Ftrac_3060.
(3) Carbamoyl phosphate => L-Citrulline. Reaction R01398. No gene is listed for this step.
(4) L-Citrulline => N-(L-Arginino)succinate. Reaction R01954 (Ftrac_1530), as in step 7 of module M00845.
(5) N-(L-Arginino)succinate => L-Arginine. Reaction R01086 (Ftrac_1535), as in step 8 of module M00845.
(6) L-Arginine => CO2 + Ammonia. Reaction R13308. No gene is listed for this step.

Further reactions:
* N-Acetylornithine => L-Ornithine. N-Acetylornithine + H2O <=> Acetate + L-Ornithine (R00669, EC 3.5.1.16). Catalysed by acetylornithine deacetylase: Ftrac_1534.
* L-Glutamate <=> Ammonia. L-Glutamate + NAD+ + H2O <=> 2-Oxoglutarate + Ammonia + NADH + H+ (R00243, EC 1.4.1.3). Catalysed by glutamate dehydrogenase (NAD(P)+): Ftrac_2236, Ftrac_2764.
* L-Glutamate <=> Ammonia. L-Glutamate + NADP+ + H2O <=> 2-Oxoglutarate + Ammonia + NADPH + H+ (R00248, EC 1.4.1.3, 1.4.1.4). Catalysed by glutamate dehydrogenase (NAD(P)+): Ftrac_2236, Ftrac_2764; glutamate dehydrogenase (NADP+): Ftrac_1884.
* L-Glutamine => Ammonia. L-Glutamine + H2O <=> L-Glutamate + Ammonia (R00256, EC 3.5.1.2, 6.3.5.5). Catalysed by glutaminase: Ftrac_0954; carbamoyl-phosphate synthase large subunit: Ftrac_1723; carbamoyl-phosphate synthase small subunit: Ftrac_3060.
* 2-Oxoglutarate => L-Glutamate. L-Aspartate + 2-Oxoglutarate <=> Oxaloacetate + L-Glutamate (R00355, EC 2.6.1.1). Catalysed by aspartate aminotransferase: Ftrac_1765.
